Thiamine diphosphate biosynthesis in Mikania micrantha

Class: Cofactor biosynthesis. Proteins placed by automatic annotation (unreviewed entries).

Sub-pathway: 4-methyl-5-(2-phosphoethyl)-thiazole from 5-(2-hydroxyethyl)-4-methylthiazole
Step 1 of 1: hydroxyethylthiazole kinase (EC 2.7.1.50). Genes: E3N88_15019 (A0A5N6P370)
  5-(2-hydroxyethyl)-4-methylthiazole + ATP = 4-methyl-5-(2-phosphooxyethyl)-thiazole + ADP + H(+) [RHEA:24212]

Sub-pathway: thiamine diphosphate from thiamine
Step 1 of 1: thiamine diphosphokinase (EC 2.7.6.2). Genes: E3N88_22113 (A0A5N6N9H0)
  thiamine + ATP = thiamine diphosphate + AMP + H(+) [RHEA:11576]

Sub-pathway: thiamine phosphate from 4-amino-2-methyl-5-diphosphomethylpyrimidine and 4-methyl-5-(2-phosphoethyl)-thiazole
Step 1 of 1: thiamine phosphate synthase (EC 2.5.1.3); hydroxymethylpyrimidine kinase (EC 2.7.1.49). Genes: E3N88_31858 (A0A5N6M6T2)
  4-methyl-5-(2-phosphooxyethyl)-thiazole + 4-amino-2-methyl-5-(diphosphooxymethyl)pyrimidine + H(+) = thiamine phosphate + diphosphate [RHEA:22328]
  2-[(2R,5Z)-2-carboxy-4-methylthiazol-5(2H)-ylidene]ethyl phosphate + 4-amino-2-methyl-5-(diphosphooxymethyl)pyrimidine + 2 H(+) = thiamine phosphate + CO2 + diphosphate [RHEA:47844]
  2-(2-carboxy-4-methylthiazol-5-yl)ethyl phosphate + 4-amino-2-methyl-5-(diphosphooxymethyl)pyrimidine + 2 H(+) = thiamine phosphate + CO2 + diphosphate [RHEA:47848]
  4-amino-5-hydroxymethyl-2-methylpyrimidine + ATP = 4-amino-2-methyl-5-(phosphooxymethyl)pyrimidine + ADP + H(+) [RHEA:23096]
